# Naphthalene degradation - Luteimicrobium xylanilyticum
KEGG pathway lxl00626
Organism: Luteimicrobium xylanilyticum (Prokaryotes > Bacteria > Actinomycetota > Luteimicrobium)
Derived from the reference map by orthology, which does not show that the pathway is active here.
Class: Metabolism > Xenobiotics biodegradation and metabolism

## Reactions
  1-Hydroxymethylnaphthalene => 1-Naphthaldehyde. 1-Hydroxymethylnaphthalene + NAD+ <=> 1-Naphthaldehyde + NADH + H+ (R06917, EC 1.1.1.1). Catalysed by alcohol dehydrogenase, propanol-preferring: KDY119_02976, adhP (KDY119_01523).
  (2-Naphthyl)methanol => 2-Naphthaldehyde. (2-Naphthyl)methanol + NAD+ <=> 2-Naphthaldehyde + NADH + H+ (R06927, EC 1.1.1.1). Catalysed by alcohol dehydrogenase, propanol-preferring: KDY119_02976, adhP.
